Organism: Homo sapiens
Evidence: text mining, prediction, high-throughput screens or automatic expansion of pathway diagrams; not curated as such by hand

Text-mined or predicted regulation:
Transcription factors without a cited paper, each regulates transcription of [this gene product]: CEBPA, CTCF, E2F4, ESR1, ETS1, FOXA1, HNF4A, STAT1, TFAP2C [PAZAR, DoRothEA confidence D]; NR3C1 [ENCODE-proximal]; ZNF274 [ReMap, DoRothEA confidence D]

Target: MRPS5
Identifier: P82675
Protein name: Small ribosomal subunit protein uS5m